UDP-alpha-D-glucuronate biosynthesis in Saccharopolyspora phatthalungensis

Class: Nucleotide-sugar biosynthesis. Proteins placed by automatic annotation (unreviewed entries).

Sub-pathway: UDP-alpha-D-glucuronate from UDP-alpha-D-glucose
Step 1 of 1: UDP-glucose 6-dehydrogenase (EC 1.1.1.22). Genes: BJ970_001767 (A0A840QBJ9)
  UDP-alpha-D-glucose + 2 NAD(+) + H2O = UDP-alpha-D-glucuronate + 2 NADH + 3 H(+) [RHEA:23596]
